L-methionine biosynthesis via de novo pathway in Pelagibacterium lacus

Class: Amino-acid biosynthesis. Proteins placed by automatic annotation (unreviewed entries).

Sub-pathway: L-homoserine from L-aspartate
Step 1 of 3: aspartate kinase (EC 2.7.2.4). Genes: DVH29_09630 (A0A369W9U9)
  L-aspartate + ATP = 4-phospho-L-aspartate + ADP [RHEA:23776]
Step 2 of 3: aspartate-semialdehyde dehydrogenase (EC 1.2.1.11). Genes: asd (DVH29_05560, A0A369W4K0)
  L-aspartate 4-semialdehyde + phosphate + NADP(+) = 4-phospho-L-aspartate + NADPH + H(+) [RHEA:24284]

Sub-pathway: O-succinyl-L-homoserine from L-homoserine
Step 1 of 1: homoserine O-succinyltransferase (EC 2.3.1.46). Genes: metAS (DVH29_02315, A0A369W7D0)
  L-homoserine + succinyl-CoA = O-succinyl-L-homoserine + CoA [RHEA:22008]

Sub-pathway: L-homocysteine from O-succinyl-L-homoserine
Step 1 of 1. Genes: metZ (DVH29_12720, A0A369W2L7)
  O-succinyl-L-homoserine + hydrogen sulfide = L-homocysteine + succinate [RHEA:27826]

Sub-pathway: L-methionine from L-homocysteine (MetH route)
Step 1 of 1: methionine synthase (EC 2.1.1.13). Genes: DVH29_08055 (A0A369W380)
  (6S)-5-methyl-5,6,7,8-tetrahydrofolate + L-homocysteine = (6S)-5,6,7,8-tetrahydrofolate + L-methionine [RHEA:11172]

Not placed at a step:
Other members. Genes: DVH29_02165 (A0A369W709)
